# beta-Alanine metabolism - Ictalurus furcatus (blue catfish)
KEGG pathway ifu00410
Organism: Ictalurus furcatus (blue catfish) (Eukaryotes > Animals > Fishes > Siluriformes)
Derived from the reference map by orthology, which does not show that the pathway is active here.
Class: Metabolism > Metabolism of other amino acids

Pyrimidine degradation, uracil => beta-alanine, thymine => 3-aminoisobutanoate (module M00046, complete in this genome)
Step 1: Uracil <=> 5,6-Dihydrouracil. 5,6-Dihydrouracil + NADP+ <=> Uracil + NADPH + H+ (R00978, EC 1.3.1.2). Catalysed by dihydropyrimidine dehydrogenase (NADP+): dpyda.1 (128611099).
Step 2: 5,6-Dihydrouracil <=> 3-Ureidopropionate. 5,6-Dihydrouracil + H2O <=> 3-Ureidopropionate (R02269, EC 3.5.2.2). Catalysed by dihydropyrimidinase: dpys (128599588).
Step 3: 3-Ureidopropionate <=> beta-Alanine. 3-Ureidopropionate + H2O <=> beta-Alanine + CO2 + Ammonia (R00905, EC 3.5.1.6). Catalysed by beta-ureidopropionase: upb1 (128607733).
Step 4: New starting compound: Thymine => (R)-5,6-Dihydrothymine. (R)-5,6-Dihydrothymine + NADP+ <=> Thymine + NADPH + H+ (R01415, EC 1.3.1.2). Catalysed by dihydropyrimidine dehydrogenase (NADP+): dpyda.1.
Step 5: (R)-5,6-Dihydrothymine => (R)-3-Ureidoisobutyrate. (R)-5,6-Dihydrothymine + H2O <=> (R)-3-Ureidoisobutyrate (R03055, EC 3.5.2.2). Catalysed by dihydropyrimidinase: dpys.
Step 6: (R)-3-Ureidoisobutyrate => (R)-3-Amino-2-methylpropanoate. (R)-3-Ureidoisobutyrate + H2O <=> (R)-3-Amino-2-methylpropanoate + CO2 + Ammonia (R04666, EC 3.5.1.6). Catalysed by beta-ureidopropionase: upb1.

Malonate semialdehyde pathway, propanoyl-CoA => acetyl-CoA (module M00013, partly present)
Step 1: Propanoyl-CoA <=> Propenoyl-CoA. Electron-transferring flavoprotein + Propanoyl-CoA <=> Reduced electron-transferring flavoprotein + Propenoyl-CoA (R04432, EC 1.3.8.1). Catalysed by butyryl-CoA dehydrogenase: acads (128620583). Alternatively: Propanoyl-CoA + Oxygen <=> Propenoyl-CoA + Hydrogen peroxide (R12356, EC 1.3.3.6). Catalysed by acyl-CoA oxidase: acox3 (128610120), acox1 (128615290).
Step 2: Propenoyl-CoA <=> 3-Hydroxypropionyl-CoA. 3-Hydroxypropionyl-CoA <=> Propenoyl-CoA + H2O (R03045, EC 4.2.1.17). Catalysed by enoyl-CoA hydratase: echs1 (128605818); enoyl-CoA hydratase / 3-hydroxyacyl-CoA dehydrogenase / 3,2-trans-enoyl-CoA isomerase: ehhadh (128608419); enoyl-CoA hydratase / long-chain 3-hydroxyacyl-CoA dehydrogenase: hadhab (128612244), hadhaa (128618654).
Step 3: 3-Hydroxypropionyl-CoA <=> 3-Hydroxypropanoate. 3-Hydroxypropanoate + CoA <=> 3-Hydroxypropionyl-CoA + H2O (R03158, EC 3.1.2.4). Catalysed by 3-hydroxyisobutyryl-CoA hydrolase: hibch (128608477).
Step 4: 3-Hydroxypropanoate <=> 3-Oxopropanoate. Reaction R01608. No gene is listed for this step.
Step 5: 3-Oxopropanoate => Acetyl-CoA. 3-Oxopropanoate + CoA + NAD+ <=> Acetyl-CoA + CO2 + NADH + H+ (R00705, EC 1.2.1.18, 1.2.1.27). Catalysed by malonate-semialdehyde dehydrogenase (acetylating) / methylmalonate-semialdehyde dehydrogenase: aldh6a1 (128612428). Alternatively: 3-Oxopropanoate + CoA + NADP+ <=> Acetyl-CoA + CO2 + NADPH + H+ (R00706, EC 1.2.1.18). Catalysed by malonate-semialdehyde dehydrogenase (acetylating) / methylmalonate-semialdehyde dehydrogenase: aldh6a1.

Further reactions
  beta-Alanine <=> 3-Oxopropanoate. beta-Alanine + 2-Oxoglutarate <=> 3-Oxopropanoate + L-Glutamate (R00908, EC 2.6.1.19). Catalysed by 4-aminobutyrate aminotransferase / (S)-3-amino-2-methylpropionate transaminase: abat (128624330).
  Carnosine => beta-Alanine + L-Histidine. Carnosine + H2O <=> beta-Alanine + L-Histidine (R01166, EC 3.4.13.18). Catalysed by cytosolic nonspecific dipeptidase: cndp2 (128600542).
  L-Aspartate => beta-Alanine. L-Aspartate <=> beta-Alanine + CO2 (R00489, EC 4.1.1.11, 4.1.1.15). Catalysed by glutamate decarboxylase: gad2 (128607825), gad1a (128608869), gad1b (128614844), gad3 (128623915); sulfinoalanine decarboxylase / aspartate 1-decarboxylase: csad (128619291).
  Malonyl-CoA => Acetyl-CoA. Malonyl-CoA <=> Acetyl-CoA + CO2 (R00233, EC 4.1.1.9). Catalysed by malonyl-CoA decarboxylase: mlycd (128606587).
  Spermine => Spermidine + 3-Aminopropanal. Spermine + Oxygen + H2O <=> Spermidine + 3-Aminopropanal + Hydrogen peroxide (R09076, EC 1.5.3.16). Catalysed by spermine oxidase: smox (128604307).
  3-Aminopropanal => beta-Alanine. 3-Aminopropanal + NAD+ + H2O <=> beta-Alanine + NADH + H+ (R00904, EC 1.2.1.3, 1.2.1.5). Catalysed by aldehyde dehydrogenase (NAD+): 128598997, aldh16a1 (128604469), aldh3a1 (128621344), aldh3a2a (128621345), aldh3a2b (128622288); aldehyde dehydrogenase (NAD(P)+): aldh3b1 (128622276); aldehyde dehydrogenase family 9 member A1: aldh9a1a.1 (128607960), aldh9a1b (128609742); aldehyde dehydrogenase family 7 member A1: aldh7a1 (128620112).
  4-Aminobutyraldehyde => 4-Aminobutanoate. 4-Aminobutyraldehyde + NAD+ + H2O <=> 4-Aminobutanoate + NADH + H+ (R02549, EC 1.2.1.3). Catalysed by aldehyde dehydrogenase (NAD+): 128598997, aldh16a1, aldh3a1, aldh3a2a, aldh3a2b; aldehyde dehydrogenase family 9 member A1: aldh9a1a.1, aldh9a1b; aldehyde dehydrogenase family 7 member A1: aldh7a1.
  1,3-Diaminopropane => 3-Aminopropanal. 1,3-Diaminopropane + Oxygen + H2O <=> 3-Aminopropanal + Ammonia + Hydrogen peroxide (R03139, EC 1.4.3.21). Catalysed by primary-amine oxidase: aoc2 (128603643).

Modules complete in this genome
  Pyrimidine degradation, uracil => beta-alanine, thymine => 3-aminoisobutanoate (M00046)
